Peptidyl-diphthamide biosynthesis in Sylvia borin

Class: Protein modification. Proteins placed by automatic annotation (unreviewed entries).

Member: diphthine--ammonia ligase (EC 6.3.1.14). Genes: Dph6 (SYLBOR_R12218, A0A7L1F0P2)
  diphthine-[translation elongation factor 2] + NH4(+) + ATP = diphthamide-[translation elongation factor 2] + AMP + diphosphate + H(+) [RHEA:19753]
Member: 2-(3-amino-3-carboxypropyl)histidine synthase (EC 2.5.1.108). Genes: Dph1 (SYLBOR_R06913, A0A7L1FYN3)
  L-histidyl-[translation elongation factor 2] + S-adenosyl-L-methionine = 2-[(3S)-amino-3-carboxypropyl]-L-histidyl-[translation elongation factor 2] + S-methyl-5'-thioadenosine + H(+) [RHEA:36783]
Member: diphthine methyl ester synthase (EC 2.1.1.314). Genes: Dph5 (SYLBOR_R12203, A0A7L1FAF4)
  2-[(3S)-amino-3-carboxypropyl]-L-histidyl-[translation elongation factor 2] + 4 S-adenosyl-L-methionine = diphthine methyl ester-[translation elongation factor 2] + 4 S-adenosyl-L-homocysteine + 3 H(+) [RHEA:42652]
Other members. Genes: Dph2 (SYLBOR_R11021, A0A7L1FCG3)
